A KEGG organism pathway
Organism: Thermoanaerobacterium thermosaccharolyticum DSM 571 (Prokaryotes > Bacteria > Clostridia > Thermoanaerobacterium)
Projected from a reference pathway through KEGG orthologs, so not all of it need apply to this organism.

## Reactions
* D-Ribose 5-phosphate + D-Glyceraldehyde 3-phosphate + L-Glutamine => Pyridoxal phosphate. D-Ribose 5-phosphate + D-Glyceraldehyde 3-phosphate + L-Glutamine <=> Pyridoxal phosphate + L-Glutamate + 3 H2O + Orthophosphate (R10089, EC 4.3.3.6). Catalysed by pyridoxal 5'-phosphate synthase pdxS subunit: Tthe_0904; pyridoxal 5'-phosphate synthase pdxT subunit: Tthe_0905.
* O-Phospho-4-hydroxy-L-threonine => 4-Hydroxy-L-threonine. O-Phospho-4-hydroxy-L-threonine + H2O <=> 4-Hydroxy-L-threonine + Orthophosphate (R05086, EC 4.2.3.1). Catalysed by threonine synthase: Tthe_2598.

## Compounds on the reference map, across all species
Pyridoxal phosphate; L-Glutamine; D-Ribose 5-phosphate; D-Glyceraldehyde 3-phosphate; Succinate semialdehyde; Pyridoxal; Glycolaldehyde; D-Erythrose 4-phosphate; Pyridoxine; Pyridoxamine; Pyridoxine phosphate; Pyridoxamine phosphate; 4-Pyridoxate; 4-Pyridoxolactone; 2-(Acetamidomethylene)succinate; 3-Hydroxy-2-methylpyridine-5-carboxylate; 4-Phospho-D-erythronate; 2-(Hydroxymethyl)-4-oxobutanoate; 3-Hydroxy-2-methylpyridine-4,5-dicarboxylate; 2-(Hydroxymethyl)-3-(acetamidomethylene)succinate; 3-Hydroxy-4-hydroxymethyl-2-methylpyridine-5-carboxylate; 2-Methyl-3-hydroxy-5-formylpyridine-4-carboxylate; Isopyridoxal; 5-Pyridoxolactone; 2-Oxo-3-hydroxy-4-phosphobutanoate; O-Phospho-4-hydroxy-L-threonine; 4-Hydroxy-L-threonine; 2-Amino-3-oxo-4-phosphonooxybutyrate; 3-Amino-2-oxopropyl phosphate

This pathway is Vitamin B6 metabolism - Thermoanaerobacterium thermosaccharolyticum DSM 571.
KEGG pathway ttm00750
Class: Metabolism > Metabolism of cofactors and vitamins

## Modules complete in this genome
* Pyridoxal phosphate biosynthesis, R5P + glyceraldehyde-3P + glutamine => pyridoxal-P (M00916)

## Related pathways
* Glycolysis / Gluconeogenesis; Pentose phosphate pathway; Glyoxylate and dicarboxylate metabolism; Butanoate metabolism; Thiamine metabolism
